(R)-pantothenate biosynthesis in Cystobacter ferrugineus

Class: Cofactor biosynthesis. Proteins placed by automatic annotation (unreviewed entries).

Sub-pathway: (R)-pantoate from 3-methyl-2-oxobutanoate
Step 1 of 2: 3-methyl-2-oxobutanoate hydroxymethyltransferase (EC 2.1.2.11). Genes: panB (BON30_41805, A0A1L9AXG1)
  (6R)-5,10-methylene-5,6,7,8-tetrahydrofolate + 3-methyl-2-oxobutanoate + H2O = 2-dehydropantoate + (6S)-5,6,7,8-tetrahydrofolate [RHEA:11824]
Step 2 of 2: 2-dehydropantoate 2-reductase (EC 1.1.1.169). Genes: BON30_36965 (A0A1L9B0H6), BON30_17315 (A0A1L9BAK6)
  (R)-pantoate + NADP(+) = 2-dehydropantoate + NADPH + H(+) [RHEA:16233]

Sub-pathway: beta-alanine from L-aspartate
Step 1 of 1: aspartate 1-decarboxylase (EC 4.1.1.11). Genes: panD (BON30_11115, A0A1L9BGL6)
  L-aspartate + H(+) = beta-alanine + CO2 [RHEA:19497]

Sub-pathway: (R)-pantothenate from (R)-pantoate and beta-alanine
Step 1 of 1: pantoate--beta-alanine ligase (AMP-forming) (EC 6.3.2.1). Genes: panC (BON30_41810, A0A1L9AXH0)
  (R)-pantoate + beta-alanine + ATP = (R)-pantothenate + AMP + diphosphate + H(+) [RHEA:10912]
